AGE-RAGE signaling pathway in diabetic complications in Saccharomyces cerevisiae S288C
Subsystem of ecYeastGEM_batch (ecModels, model), a genome-scale metabolic model of Saccharomyces cerevisiae S288C. It holds 16 reactions and 1 gene.

1. PI 4,5-P2 phospholipase C (1-16:0, 2-16:1), cytoplasm (No1)
   H2O + 1-phosphatidyl-1D-myo-inositol 4,5-bisphosphate (1-16:0, 2-16:1) + 3.2023e-07 prot_P32383 => 6 H+ + diglyceride (1-16:0, 2-16:1) + 1D-myo-inositol 1,4,5-trisphosphate  (cytoplasm)
   Genes: PLC1

2. PI 4,5-P2 phospholipase C (1-16:1, 2-16:1), cytoplasm (No1)
   H2O + 1-phosphatidyl-1D-myo-inositol 4,5-bisphosphate (1-16:1, 2-16:1) + 3.2023e-07 prot_P32383 => 6 H+ + 1D-myo-inositol 1,4,5-trisphosphate + diglyceride (1-16:1, 2-16:1)  (cytoplasm)
   Genes: PLC1

3. PI 4,5-P2 phospholipase C (1-18:0, 2-16:1), cytoplasm (No1)
   H2O + 1-phosphatidyl-1D-myo-inositol 4,5-bisphosphate (1-18:0, 2-16:1) + 3.2023e-07 prot_P32383 => 6 H+ + 1D-myo-inositol 1,4,5-trisphosphate + diglyceride (1-18:0, 2-16:1)  (cytoplasm)
   Genes: PLC1

4. PI 4,5-P2 phospholipase C (1-18:1, 2-16:1), cytoplasm (No1)
   H2O + 1-phosphatidyl-1D-myo-inositol 4,5-bisphosphate (1-18:1, 2-16:1) + 3.2023e-07 prot_P32383 => 6 H+ + 1D-myo-inositol 1,4,5-trisphosphate + diglyceride (1-18:1, 2-16:1)  (cytoplasm)
   Genes: PLC1

5. PI 4,5-P2 phospholipase C (1-16:0, 2-18:1), cytoplasm (No1)
   H2O + 1-phosphatidyl-1D-myo-inositol 4,5-bisphosphate (1-16:0, 2-18:1) + 3.2023e-07 prot_P32383 => 6 H+ + 1D-myo-inositol 1,4,5-trisphosphate + diglyceride (1-16:0, 2-18:1)  (cytoplasm)
   Genes: PLC1

6. PI 4,5-P2 phospholipase C (1-16:1, 2-18:1), cytoplasm (No1)
   H2O + 1-phosphatidyl-1D-myo-inositol 4,5-bisphosphate (1-16:1, 2-18:1) + 3.2023e-07 prot_P32383 => 6 H+ + 1D-myo-inositol 1,4,5-trisphosphate + diglyceride (1-16:1, 2-18:1)  (cytoplasm)
   Genes: PLC1

7. PI 4,5-P2 phospholipase C (1-18:0, 2-18:1), cytoplasm (No1)
   H2O + 1-phosphatidyl-1D-myo-inositol 4,5-bisphosphate (1-18:0, 2-18:1) + 3.2023e-07 prot_P32383 => 6 H+ + 1D-myo-inositol 1,4,5-trisphosphate + diglyceride (1-18:0, 2-18:1)  (cytoplasm)
   Genes: PLC1

8. PI 4,5-P2 phospholipase C (1-18:1, 2-18:1), cytoplasm (No1)
   H2O + 1-phosphatidyl-1D-myo-inositol 4,5-bisphosphate (1-18:1, 2-18:1) + 3.2023e-07 prot_P32383 => 6 H+ + 1D-myo-inositol 1,4,5-trisphosphate + diglyceride (1-18:1, 2-18:1)  (cytoplasm)
   Genes: PLC1

9. PI 4,5-P2 phospholipase C (1-16:0, 2-16:1), nucleus (No1)
   H2O [nucleus] + 1-phosphatidyl-1D-myo-inositol 4,5-bisphosphate (1-16:0, 2-16:1) [nucleus] + 3.2023e-07 prot_P32383 [cytoplasm] => 1D-myo-inositol 1,4,5-trisphosphate [nucleus] + 6 H+ [nucleus] + diglyceride (1-16:0, 2-16:1) [nucleus]
   Genes: PLC1

10. PI 4,5-P2 phospholipase C (1-16:1, 2-16:1), nucleus (No1)
   H2O [nucleus] + 1-phosphatidyl-1D-myo-inositol 4,5-bisphosphate (1-16:1, 2-16:1) [nucleus] + 3.2023e-07 prot_P32383 [cytoplasm] => 1D-myo-inositol 1,4,5-trisphosphate [nucleus] + 6 H+ [nucleus] + diglyceride (1-16:1, 2-16:1) [nucleus]
   Genes: PLC1

11. PI 4,5-P2 phospholipase C (1-18:0, 2-16:1), nucleus (No1)
   H2O [nucleus] + 1-phosphatidyl-1D-myo-inositol 4,5-bisphosphate (1-18:0, 2-16:1) [nucleus] + 3.2023e-07 prot_P32383 [cytoplasm] => 1D-myo-inositol 1,4,5-trisphosphate [nucleus] + 6 H+ [nucleus] + diglyceride (1-18:0, 2-16:1) [nucleus]
   Genes: PLC1

12. PI 4,5-P2 phospholipase C (1-18:1, 2-16:1), nucleus (No1)
   H2O [nucleus] + 1-phosphatidyl-1D-myo-inositol 4,5-bisphosphate (1-18:1, 2-16:1) [nucleus] + 3.2023e-07 prot_P32383 [cytoplasm] => 1D-myo-inositol 1,4,5-trisphosphate [nucleus] + 6 H+ [nucleus] + diglyceride (1-18:1, 2-16:1) [nucleus]
   Genes: PLC1

13. PI 4,5-P2 phospholipase C (1-16:0, 2-18:1), nucleus (No1)
   H2O [nucleus] + 1-phosphatidyl-1D-myo-inositol 4,5-bisphosphate (1-16:0, 2-18:1) [nucleus] + 3.2023e-07 prot_P32383 [cytoplasm] => 1D-myo-inositol 1,4,5-trisphosphate [nucleus] + 6 H+ [nucleus] + diglyceride (1-16:0, 2-18:1) [nucleus]
   Genes: PLC1

14. PI 4,5-P2 phospholipase C (1-16:1, 2-18:1), nucleus (No1)
   H2O [nucleus] + 1-phosphatidyl-1D-myo-inositol 4,5-bisphosphate (1-16:1, 2-18:1) [nucleus] + 3.2023e-07 prot_P32383 [cytoplasm] => 1D-myo-inositol 1,4,5-trisphosphate [nucleus] + 6 H+ [nucleus] + diglyceride (1-16:1, 2-18:1) [nucleus]
   Genes: PLC1

15. PI 4,5-P2 phospholipase C (1-18:0, 2-18:1), nucleus (No1)
   H2O [nucleus] + 1-phosphatidyl-1D-myo-inositol 4,5-bisphosphate (1-18:0, 2-18:1) [nucleus] + 3.2023e-07 prot_P32383 [cytoplasm] => 1D-myo-inositol 1,4,5-trisphosphate [nucleus] + 6 H+ [nucleus] + diglyceride (1-18:0, 2-18:1) [nucleus]
   Genes: PLC1

16. PI 4,5-P2 phospholipase C (1-18:1, 2-18:1), nucleus (No1)
   H2O [nucleus] + 1-phosphatidyl-1D-myo-inositol 4,5-bisphosphate (1-18:1, 2-18:1) [nucleus] + 3.2023e-07 prot_P32383 [cytoplasm] => 1D-myo-inositol 1,4,5-trisphosphate [nucleus] + 6 H+ [nucleus] + diglyceride (1-18:1, 2-18:1) [nucleus]
   Genes: PLC1